# evm.TU.supercontig_19.216 targets

Organism: Carica papaya
Source: PlantRegMap
Method: promoter motif matches that lie in conserved elements or pass the FunTFBS conservation filter

Targets with a functional binding site (FunTFBS) (8):
evm.TU.supercontig_33.69, evm.TU.supercontig_3.500, evm.TU.supercontig_68.40, evm.TU.supercontig_10.251, evm.TU.supercontig_15.103, evm.TU.supercontig_5.164, evm.TU.supercontig_169.4, evm.TU.supercontig_78.9

Targets with a motif in a conserved element (202):
evm.TU.supercontig_15.18 evm.TU.supercontig_46.36 evm.TU.supercontig_26.255 evm.TU.supercontig_211.20 evm.TU.supercontig_1124.3 evm.TU.supercontig_1367.1 evm.TU.supercontig_5.272 evm.TU.supercontig_108.55 evm.TU.supercontig_19.69 evm.TU.supercontig_94.75 evm.TU.supercontig_111.5 evm.TU.supercontig_306.4 evm.TU.supercontig_3.90 evm.TU.supercontig_33.112 evm.TU.supercontig_6.328 evm.TU.supercontig_7.125 evm.TU.supercontig_25.28 evm.TU.supercontig_198.23 evm.TU.supercontig_101.49 evm.TU.supercontig_112.49 evm.TU.supercontig_47.12 evm.TU.supercontig_73.2 evm.TU.supercontig_109.24 evm.TU.supercontig_3.471 evm.TU.supercontig_65.132
evm.TU.supercontig_5.275 evm.TU.supercontig_7.12 gevm.TU.contig_30279.2 evm.TU.supercontig_13.177 evm.TU.supercontig_34.167 evm.TU.supercontig_109.33 evm.TU.supercontig_12.91 evm.TU.supercontig_208.9 evm.TU.supercontig_20.184 evm.TU.supercontig_49.97 evm.TU.supercontig_2.417 evm.TU.supercontig_8.217 evm.TU.supercontig_17.49 evm.TU.supercontig_34.138 evm.TU.supercontig_86.73 evm.TU.supercontig_18.252 evm.TU.supercontig_9.75 evm.TU.supercontig_129.67 evm.TU.supercontig_13.119 evm.TU.supercontig_34.12 evm.TU.supercontig_112.4 evm.TU.supercontig_209.34 evm.TU.supercontig_1.407 evm.TU.supercontig_196.13 evm.TU.supercontig_6.285
evm.TU.supercontig_166.38 evm.TU.supercontig_107.123 evm.TU.supercontig_12.234 evm.TU.supercontig_55.17 evm.TU.supercontig_52.117 evm.TU.supercontig_2.352 evm.TU.supercontig_27.34 evm.TU.supercontig_64.160 evm.TU.supercontig_18.165 evm.TU.supercontig_20.45 evm.TU.supercontig_46.54 evm.TU.supercontig_116.9 evm.TU.supercontig_6.187 evm.TU.supercontig_375.3 evm.TU.supercontig_1105.2 evm.TU.supercontig_55.157 evm.TU.supercontig_14.205 evm.TU.supercontig_18.232 evm.TU.supercontig_1868.2 evm.TU.supercontig_23.58 evm.TU.supercontig_119.71 evm.TU.supercontig_189.12 evm.TU.supercontig_266.3 evm.TU.supercontig_1.13 evm.TU.supercontig_52.30
evm.TU.supercontig_64.167 evm.TU.supercontig_14.45 evm.TU.supercontig_104.7 evm.TU.supercontig_8.69 evm.TU.supercontig_7.55 evm.TU.supercontig_179.52 evm.TU.supercontig_39.32 evm.TU.supercontig_27.7 evm.TU.supercontig_932.2 evm.TU.supercontig_167.9 evm.TU.supercontig_33.182 evm.TU.supercontig_27.248 evm.TU.supercontig_18.16 evm.TU.supercontig_64.43 evm.TU.supercontig_46.123 evm.TU.supercontig_18.173 evm.TU.supercontig_19.255 evm.TU.supercontig_9.193 evm.TU.supercontig_55.64 evm.TU.supercontig_37.189 evm.TU.supercontig_17.68 evm.TU.supercontig_13.193 evm.TU.supercontig_33.65 evm.TU.supercontig_24.72 evm.TU.supercontig_106.52
evm.TU.supercontig_126.15 evm.TU.supercontig_190.4 evm.TU.supercontig_13.107 evm.TU.supercontig_75.46 evm.TU.supercontig_150.20 evm.TU.supercontig_121.17 evm.TU.supercontig_120.27 evm.TU.supercontig_70.50 evm.TU.supercontig_83.97 evm.TU.supercontig_14.61 evm.TU.supercontig_92.91 evm.TU.supercontig_1007.4 evm.TU.supercontig_26.104 evm.TU.contig_29521 evm.TU.supercontig_27.247 evm.TU.supercontig_6.355 evm.TU.supercontig_33.154 evm.TU.supercontig_221.8 evm.TU.supercontig_26.204 evm.TU.supercontig_131.85 evm.TU.supercontig_42.88 evm.TU.supercontig_7.48 evm.TU.supercontig_30.87 evm.TU.supercontig_110.9 evm.TU.supercontig_11.133
evm.TU.supercontig_103.88 evm.TU.supercontig_2.351 evm.TU.supercontig_9.70 evm.TU.supercontig_19.148 evm.TU.supercontig_100.1 evm.TU.supercontig_94.52 evm.TU.supercontig_1007.5 evm.TU.supercontig_9.162 evm.TU.supercontig_5.218 evm.TU.supercontig_2.327 evm.TU.supercontig_207.7 evm.TU.supercontig_36.27 evm.TU.supercontig_27.204 evm.TU.supercontig_5.255 evm.TU.supercontig_7.89 evm.TU.supercontig_131.52 evm.TU.supercontig_3.345 evm.TU.supercontig_3.241 evm.TU.supercontig_19.29 evm.TU.supercontig_1360.1 evm.TU.supercontig_114.57 evm.TU.supercontig_113.34 evm.TU.supercontig_66.100 evm.TU.supercontig_80.43 evm.TU.supercontig_121.19
evm.TU.supercontig_66.101 evm.TU.supercontig_2.254 evm.TU.supercontig_197.3 evm.TU.supercontig_29.50 evm.TU.supercontig_26.171 evm.TU.supercontig_20.237 gevm.TU.contig_29666.2 evm.TU.supercontig_18.116 evm.TU.supercontig_75.14 evm.TU.supercontig_762.1 evm.TU.supercontig_21.108 evm.TU.supercontig_18.172 evm.TU.supercontig_123.18 evm.TU.supercontig_7.2 evm.TU.supercontig_26.154 evm.TU.supercontig_5.11 evm.TU.supercontig_57.58 evm.TU.supercontig_78.44 evm.TU.supercontig_37.147 evm.TU.supercontig_24.23 evm.TU.supercontig_84.97 evm.TU.supercontig_75.10 evm.TU.contig_29362 evm.TU.supercontig_81.53 evm.TU.supercontig_1815.2
evm.TU.supercontig_26.287 evm.TU.supercontig_119.18 evm.TU.supercontig_34.219 evm.TU.supercontig_50.44 evm.TU.supercontig_50.81 evm.TU.supercontig_65.133 evm.TU.supercontig_34.223 evm.TU.supercontig_49.19 evm.TU.supercontig_30.123 evm.TU.supercontig_21.167 evm.TU.supercontig_79.21 evm.TU.supercontig_114.58 evm.TU.supercontig_46.122 evm.TU.supercontig_179.53 evm.TU.supercontig_1999.2 evm.TU.supercontig_94.76 evm.TU.supercontig_12.192 evm.TU.supercontig_18.11 evm.TU.supercontig_72.48 evm.TU.supercontig_80.49 evm.TU.supercontig_144.17 evm.TU.supercontig_188.14 evm.TU.supercontig_6.121 evm.TU.supercontig_7.49 evm.TU.supercontig_147.16
evm.TU.supercontig_38.53 evm.TU.supercontig_8.88
